Pathway: Galactose metabolism - Amycolatopsis mediterranei S699
KEGG pathway amn00052
Organism: Amycolatopsis mediterranei S699 (Prokaryotes > Bacteria > Actinomycetota > Amycolatopsis)
Genes are placed on KEGG's reference pathway by orthology. The organism may not use every step.
Class: Metabolism > Carbohydrate metabolism

## Galactose degradation, Leloir pathway, galactose => alpha-D-glucose-1P (module M00632, complete in this genome)
1. D-Galactose <=> alpha-D-Galactose (R10619, EC 5.1.3.3). Catalysed by aldose 1-epimerase: RAM_17100, RAM_43300.
2. alpha-D-Galactose => alpha-D-Galactose 1-phosphate. ATP + alpha-D-Galactose <=> ADP + alpha-D-Galactose 1-phosphate (R01092, EC 2.7.1.6). Catalysed by galactokinase: RAM_12285.
3. alpha-D-Galactose 1-phosphate + UDP-glucose <=> UDP-alpha-D-galactose + D-Glucose 1-phosphate. UDP-glucose + alpha-D-Galactose 1-phosphate <=> D-Glucose 1-phosphate + UDP-alpha-D-galactose (R00955, EC 2.7.7.12). Catalysed by UDPglucose--hexose-1-phosphate uridylyltransferase: RAM_42780.
4. UDP-alpha-D-galactose <=> UDP-glucose. UDP-glucose <=> UDP-alpha-D-galactose (R00291, EC 5.1.3.2). Catalysed by UDP-glucose 4-epimerase: RAM_01020, RAM_02405, RAM_12280, RAM_25365, RAM_27775.

## Further reactions
- UDP-alpha-D-galactose <=> UDP-alpha-D-galactofuranose (R00505, EC 5.4.99.9). Catalysed by UDP-galactopyranose mutase: RAM_01135.
- D-Galactonate => 2-Dehydro-3-deoxy-D-galactonate. D-Galactonate <=> 2-Dehydro-3-deoxy-D-galactonate + H2O (R03033, EC 4.2.1.6). Catalysed by galactonate dehydratase: RAM_15985, RAM_37180, RAM_46510.
- D-Tagatose 6-phosphate <=> D-Tagatose 1,6-bisphosphate. D-Tagatose 6-phosphate + ATP <=> D-Tagatose 1,6-bisphosphate + ADP (R03236, EC 2.7.1.11). Catalysed by ATP-dependent phosphofructokinase / diphosphate-dependent phosphofructokinase: RAM_12510.
- D-Galactose <=> D-Tagatose (R13545, EC 5.3.1.4). Catalysed by L-arabinose isomerase: RAM_22430, RAM_23150.
- Lactose => alpha-D-Glucose + D-Galactose. Lactose + H2O <=> alpha-D-Glucose + D-Galactose (R01678, EC 3.2.1.23). Catalysed by beta-galactosidase: RAM_15915, RAM_23105, RAM_23405, RAM_29185, RAM_40230.
- alpha-D-Glucose <=> alpha-D-Glucose 6-phosphate. ATP + alpha-D-Glucose <=> ADP + alpha-D-Glucose 6-phosphate (R01786, EC 2.7.1.2). Catalysed by glucokinase: RAM_12465, RAM_36125.
- Galactan => D-Galactose. Galactan + H2O <=> D-Galactose + Galactan (R01105, EC 3.2.1.23). Catalysed by beta-galactosidase: RAM_15915, RAM_23105, RAM_23405, RAM_29185, RAM_40230; beta-galactosidase: RAM_38460.
- alpha-D-Galactosyl-(1->3)-1D-myo-inositol <=> D-Galactose + myo-Inositol. alpha-D-Galactosyl-(1->3)-1D-myo-inositol + H2O <=> myo-Inositol + D-Galactose (R01194, EC 3.2.1.22). Catalysed by alpha-galactosidase: RAM_19935; alpha-galactosidase: RAM_04355, RAM_08870, RAM_09395, RAM_09755, RAM_18540, RAM_19095, RAM_25670, RAM_34915, RAM_37970, RAM_46110.
- Raffinose => Sucrose. Raffinose + H2O <=> D-Galactose + Sucrose (R01103, EC 3.2.1.22). Catalysed by alpha-galactosidase: RAM_19935; alpha-galactosidase: RAM_04355, RAM_08870, RAM_09395, RAM_09755, RAM_18540, RAM_19095, RAM_25670, RAM_34915, RAM_37970, RAM_46110.
- Sucrose => D-Glucose + D-Fructose. Sucrose + H2O <=> D-Fructose + D-Glucose (R00801, EC 3.2.1.20). Catalysed by alpha-glucosidase: RAM_16215, RAM_35015, RAM_35505.
- Melibiose => D-Galactose + D-Glucose. Melibiose + H2O <=> D-Galactose + D-Glucose (R01101, EC 3.2.1.22). Catalysed by alpha-galactosidase: RAM_19935; alpha-galactosidase: RAM_04355, RAM_08870, RAM_09395, RAM_09755, RAM_18540, RAM_19095, RAM_25670, RAM_34915, RAM_37970, RAM_46110.
- Stachyose => D-Galactose + Raffinose. Stachyose + H2O <=> Raffinose + D-Galactose (R03634, EC 3.2.1.22). Catalysed by alpha-galactosidase: RAM_19935; alpha-galactosidase: RAM_04355, RAM_08870, RAM_09395, RAM_09755, RAM_18540, RAM_19095, RAM_25670, RAM_34915, RAM_37970, RAM_46110.
- D-Gal alpha 1->6D-Gal alpha 1->6D-Glucose => Melibiose + D-Galactose. D-Gal alpha 1->6D-Gal alpha 1->6D-Glucose + H2O <=> D-Galactose + Melibiose (R05549, EC 3.2.1.22). Catalysed by alpha-galactosidase: RAM_19935; alpha-galactosidase: RAM_04355, RAM_08870, RAM_09395, RAM_09755, RAM_18540, RAM_19095, RAM_25670, RAM_34915, RAM_37970, RAM_46110.
- D-Glucose 1-phosphate <=> UDP-glucose. UTP + D-Glucose 1-phosphate <=> Diphosphate + UDP-glucose (R00289, EC 2.7.7.9). Catalysed by UTP--glucose-1-phosphate uridylyltransferase: RAM_42685.
- 3-beta-D-Galactosyl-sn-glycerol <=> Glycerol + D-Galactose. 3-beta-D-Galactosyl-sn-glycerol + H2O <=> D-Galactose + Glycerol (R01104, EC 3.2.1.22). Catalysed by alpha-galactosidase: RAM_19935; alpha-galactosidase: RAM_04355, RAM_08870, RAM_09395, RAM_09755, RAM_18540, RAM_19095, RAM_25670, RAM_34915, RAM_37970, RAM_46110.
- Epimelibiose <=> D-Mannose + D-Galactose. Epimelibiose + H2O <=> D-Mannose + D-Galactose (R01329, EC 3.2.1.22). Catalysed by alpha-galactosidase: RAM_19935; alpha-galactosidase: RAM_04355, RAM_08870, RAM_09395, RAM_09755, RAM_18540, RAM_19095, RAM_25670, RAM_34915, RAM_37970, RAM_46110.
- Melibiitol <=> D-Sorbitol + D-Galactose. Melibiitol + H2O <=> D-Sorbitol + D-Galactose (R02926, EC 3.2.1.22). Catalysed by alpha-galactosidase: RAM_19935; alpha-galactosidase: RAM_04355, RAM_08870, RAM_09395, RAM_09755, RAM_18540, RAM_19095, RAM_25670, RAM_34915, RAM_37970, RAM_46110.
- D-Galactosamine 6-phosphate => D-Tagatose 6-phosphate. D-Galactosamine 6-phosphate + H2O <=> D-Tagatose 6-phosphate + Ammonia (R08365, EC 3.5.99.-). Catalysed by D-galactosamine 6-phosphate deaminase/isomerase: RAM_19965.

## Modules complete in this genome
- Galactose degradation, Leloir pathway, galactose => alpha-D-glucose-1P (M00632)
- UDP-Gal biosynthesis, Gal => UDP-Gal (M00554)
- UDP-Galf biosynthesis, UDP-Glc => UDP-Galf (M01004)
